Purine salvage in Undibacterium parvum DSM 23061

Genome GCF_003955735.1 (Betaproteobacteria); 2 of 5 orthologous groups present.

- Apt, Adenine/guanine phosphoribosyltransferases (COG0503; EC 2.4.2.7): EJN92_RS05105 (WP_126126816.1, 186 aa)
  AMP + diphosphate = 5-phospho-alpha-D-ribose 1-diphosphate + adenine
- Hpt1, Hypoxanthine phosphoribosyltransferase (COG2236; EC  2.4.2.8;EC 2.4.2.22): EJN92_RS00520 (WP_126126044.1, 179 aa)
  IMP + diphosphate = hypoxanthine + 5-phospho-alpha-D-ribose 1-diphosphate; XMP + diphosphate = xanthine + 5-phospho-alpha-D-ribose 1-diphosphate
Not found in this genome: DeoD (COG0813), XapA (COG0005), HptA (COG0634)
